One subsystem of EMBL GEMs Gemmobacter aquatilis DSM 3857, a genome-scale metabolic model of Gemmobacter aquatilis DSM 3857: 6 reactions and 2 genes.
The model file names no subsystems; reactions are grouped by the subsystem or pathway that their identifiers have in BiGG, VMH, KEGG or MetaCyc, so a group may be only a fragment of its pathway.

- CoA + 4 H+ + O-Succinylbenzoyl-CoA <-> Succinyl-CoA + Benzoyl-CoA in the cytosol. Benzoylsuccinyl-CoA thiolase, no gene assigned.
- 4-Hydroxybenzoate + Succinyl-CoA <-> Succinate + 4 hydroxybenoyl CoA in the cytosol. Succinyl:4-hydroxybenzoate CoA transferase, no gene assigned.
- H2O + NAD+ + Benzaldehyde -> 2 H+ + NADH + Benzoate in the cytosol. Benzaldehyde dehydrogenase (EC 1.2.1.29), encoded by WP_091301969.1.
- ATP + CoA + 4 H+ + Benzoate -> AMP + Diphosphate + Benzoyl-CoA in the cytosol. Benzoate CoA ligase (EC 6.2.1.25), encoded by WP_091301022.1.
- H2O + NAD+ + 4-Hydroxybenzaldehyde -> 4-Hydroxybenzoate + 2 H+ + NADH in the cytosol. VNDH 2 (EC 1.2.1.64), encoded by WP_091301969.1.
- 4-Hydroxybenzoate + ATP + CoA -> AMP + Diphosphate + 4 hydroxybenoyl CoA in the cytosol. 4-hydroxybenzoate--coenzyme A ligase (EC 6.2.1.27), encoded by WP_091301022.1.

Genes: WP_091301022.1, WP_091301969.1

Subsystem: Aromatic Compound degradation